Organism: Arabidopsis thaliana
Source: MapMan bin assignment (PLAZA 5.0)

Genes assigned to this bin (1):
- SDS (Cyclin family protein)

MapMan bin: Cell cycle organisation > cell cycle control > cyclin-dependent regulation > cyclin activities > cyclin (SDS)
Identifier: 13.1.1.1.11
Parent bin: Cell cycle organisation > cell cycle control > cyclin-dependent regulation > cyclin activities
